A KEGG organism pathway
Organism: Caldibacillus thermoamylovorans (Prokaryotes > Bacteria > Bacilli > Caldibacillus)
Derived from the reference map by orthology, which does not show that the pathway is active here.

## Reaction sequence 1
Step 1: Pyruvate + Thiamin diphosphate => 2-(alpha-Hydroxyethyl)thiamine diphosphate. Pyruvate + Thiamin diphosphate <=> 2-(alpha-Hydroxyethyl)thiamine diphosphate + CO2 (R00014, EC 1.2.4.1). Catalysed by pyruvate dehydrogenase E1 component subunit alpha: pdhA (CQJ30_02935), pdhA (CQJ30_07545); pyruvate dehydrogenase E1 component subunit beta: CQJ30_02940, CQJ30_07550.
Step 2: 2-(alpha-Hydroxyethyl)thiamine diphosphate + Enzyme N6-(lipoyl)lysine <=> [Dihydrolipoyllysine-residue acetyltransferase] S-acetyldihydrolipoyllysine + Thiamin diphosphate (R03270, EC 1.2.4.1). Catalysed by pyruvate dehydrogenase E1 component subunit alpha: pdhA; pyruvate dehydrogenase E1 component subunit beta: CQJ30_02940, CQJ30_07550.
Step 3: [Dihydrolipoyllysine-residue acetyltransferase] S-acetyldihydrolipoyllysine => Acetyl-CoA + Enzyme N6-(dihydrolipoyl)lysine. Acetyl-CoA + Enzyme N6-(dihydrolipoyl)lysine <=> CoA + [Dihydrolipoyllysine-residue acetyltransferase] S-acetyldihydrolipoyllysine (R02569, EC 2.3.1.12). Catalysed by pyruvate dehydrogenase E2 component (dihydrolipoyllysine-residue acetyltransferase): CQJ30_18980, CQJ30_07555, CQJ30_02930.
  Alternative to steps 1-3: Pyruvate => Acetyl-CoA. Pyruvate + CoA + NAD+ <=> Acetyl-CoA + CO2 + NADH + H+ (R00209, EC 1.2.1.104). Catalysed by pyruvate dehydrogenase E1 component subunit alpha: pdhA; pyruvate dehydrogenase E1 component subunit beta: CQJ30_02940, CQJ30_07550; dihydrolipoyl dehydrogenase: lpdA (CQJ30_11915), lpdA (CQJ30_18995), lpdA (CQJ30_07560); pyruvate dehydrogenase E2 component (dihydrolipoyllysine-residue acetyltransferase): CQJ30_18980, CQJ30_07555, CQJ30_02930.
Step 4: Enzyme N6-(dihydrolipoyl)lysine <=> Enzyme N6-(lipoyl)lysine. Enzyme N6-(dihydrolipoyl)lysine + NAD+ <=> Enzyme N6-(lipoyl)lysine + NADH + H+ (R07618, EC 1.8.1.4). Catalysed by dihydrolipoyl dehydrogenase: lpdA.

## Reaction sequence 2
Step 1: Glycine + Lipoylprotein <=> [Protein]-S8-aminomethyldihydrolipoyllysine + CO2 (R03425, EC 1.4.4.2). Catalysed by glycine cleavage system P protein (glycine dehydrogenase) subunit 1: CQJ30_12125; glycine cleavage system P protein (glycine dehydrogenase) subunit 2: CQJ30_12120.
Step 2: [Protein]-S8-aminomethyldihydrolipoyllysine + Tetrahydrofolate <=> Dihydrolipoylprotein + 5,10-Methylenetetrahydrofolate + Ammonia (R04125, EC 2.1.2.10). Catalysed by glycine cleavage system T protein (aminomethyltransferase): gcvT (CQJ30_12130).
Step 3: Dihydrolipoylprotein <=> Lipoylprotein. Dihydrolipoylprotein + NAD+ <=> Lipoylprotein + NADH + H+ (R03815, EC 1.8.1.4). Catalysed by dihydrolipoyl dehydrogenase: lpdA.
Step 4: From the substrate of step 2: Glycine + Tetrahydrofolate => Ammonia + 5,10-Methylenetetrahydrofolate. Glycine + Tetrahydrofolate + NAD+ <=> 5,10-Methylenetetrahydrofolate + Ammonia + CO2 + NADH + H+ (R01221, EC 1.4.1.27). Catalysed by glycine cleavage system P protein (glycine dehydrogenase) subunit 1: CQJ30_12125; glycine cleavage system P protein (glycine dehydrogenase) subunit 2: CQJ30_12120; dihydrolipoyl dehydrogenase: lpdA; glycine cleavage system T protein (aminomethyltransferase): gcvT; glycine cleavage system H protein: gcvH (CQJ30_15105).

## Reaction sequence 3
Step 1: Octanoyl-[acp] => [Glycine cleavage system H]-N6-octanoyl-L-lysine. Octanoyl-[acp] + Glycine cleavage system H <=> [Glycine cleavage system H]-N6-octanoyl-L-lysine + Acyl-carrier protein (R12428, EC 2.3.1.181). Catalysed by lipoyl(octanoyl) transferase: CQJ30_16590.
Step 2: [Glycine cleavage system H]-N6-octanoyl-L-lysine => Dihydrolipoylprotein. [Glycine cleavage system H]-N6-octanoyl-L-lysine + [Fe-S] cluster scaffold protein carrying a [4Fe-4S]2+ cluster + 2 S-Adenosyl-L-methionine + 2 Reduced [2Fe-2S] ferredoxin + 8 H+ <=> Dihydrolipoylprotein + [Fe-S] cluster scaffold protein + 2 Hydrogen sulfide + 4 Fe2+ + 2 L-Methionine + 2 5'-Deoxyadenosine + 2 Oxidized [2Fe-2S] ferredoxin (R12424, EC 2.8.1.8). Catalysed by lipoyl synthase: lipA (CQJ30_16595).
Step 3: Dihydrolipoylprotein => Enzyme N6-(dihydrolipoyl)lysine. Dihydrolipoylprotein + Lipoyl-carrier protein E2 <=> Glycine cleavage system H + Enzyme N6-(dihydrolipoyl)lysine (R12432, EC 2.3.1.204). Catalysed by lipoyl-[GcvH]:protein N-lipoyltransferase: CQJ30_18370.

## Further reactions
  [Lipoyl-carrier protein E2]-N6-octanoyl-L-lysine => Enzyme N6-(dihydrolipoyl)lysine. [Lipoyl-carrier protein E2]-N6-octanoyl-L-lysine + [Fe-S] cluster scaffold protein carrying a [4Fe-4S]2+ cluster + 2 S-Adenosyl-L-methionine + 2 Reduced [2Fe-2S] ferredoxin + 8 H+ <=> Enzyme N6-(dihydrolipoyl)lysine + [Fe-S] cluster scaffold protein + 2 Hydrogen sulfide + 4 Fe2+ + 2 L-Methionine + 2 5'-Deoxyadenosine + 2 Oxidized [2Fe-2S] ferredoxin (R12423, EC 2.8.1.8). Catalysed by lipoyl synthase: lipA.
  Links Enzyme N6-(dihydrolipoyl)lysine + 2-Methylpropanoyl-CoA and [Dihydrolipoyllysine-residue (2-methylpropanoyl)transferase] S-(2-methylpropanoyl)dihydrolipoyllysine. 2-Methylpropanoyl-CoA + Enzyme N6-(dihydrolipoyl)lysine <=> CoA + [Dihydrolipoyllysine-residue (2-methylpropanoyl)transferase] S-(2-methylpropanoyl)dihydrolipoyllysine (R02662, EC 2.3.1.168). Catalysed by 2-oxoisovalerate dehydrogenase E2 component (dihydrolipoyl transacylase): CQJ30_11900.
  Links Enzyme N6-(dihydrolipoyl)lysine + (S)-2-Methylbutanoyl-CoA and [Dihydrolipoyllysine-residue (2-methylpropanoyl)transferase] S-(2-methylbutanoyl)dihydrolipoyllysine. (S)-2-Methylbutanoyl-CoA + Enzyme N6-(dihydrolipoyl)lysine <=> CoA + [Dihydrolipoyllysine-residue (2-methylpropanoyl)transferase] S-(2-methylbutanoyl)dihydrolipoyllysine (R03174, EC 2.3.1.168). Catalysed by 2-oxoisovalerate dehydrogenase E2 component (dihydrolipoyl transacylase): CQJ30_11900.
  Links Enzyme N6-(dihydrolipoyl)lysine + 3-Methylbutanoyl-CoA and [Dihydrolipoyllysine-residue (2-methylpropanoyl)transferase] S-(3-methylbutanoyl)dihydrolipoyllysine. 3-Methylbutanoyl-CoA + Enzyme N6-(dihydrolipoyl)lysine <=> CoA + [Dihydrolipoyllysine-residue (2-methylpropanoyl)transferase] S-(3-methylbutanoyl)dihydrolipoyllysine (R04097, EC 2.3.1.168). Catalysed by 2-oxoisovalerate dehydrogenase E2 component (dihydrolipoyl transacylase): CQJ30_11900.
  2-Oxoglutarate + Thiamin diphosphate => 3-Carboxy-1-hydroxypropyl-ThPP. 2-Oxoglutarate + Thiamin diphosphate <=> 3-Carboxy-1-hydroxypropyl-ThPP + CO2 (R00621, EC 1.2.4.2). Catalysed by 2-oxoglutarate dehydrogenase E1 component: CQJ30_16445.
  3-Carboxy-1-hydroxypropyl-ThPP + Enzyme N6-(lipoyl)lysine <=> [Dihydrolipoyllysine-residue succinyltransferase] S-succinyldihydrolipoyllysine + Thiamin diphosphate (R03316, EC 1.2.4.2). Catalysed by 2-oxoglutarate dehydrogenase E1 component: CQJ30_16445.
  Links Thiamin diphosphate + 3-Methyl-2-oxobutanoic acid and 2-Methyl-1-hydroxypropyl-ThPP. 3-Methyl-2-oxobutanoic acid + Thiamin diphosphate <=> 2-Methyl-1-hydroxypropyl-ThPP + CO2 (R07599, EC 1.2.4.4). Catalysed by 2-oxoisovalerate dehydrogenase E1 component subunit alpha: CQJ30_11910; 2-oxoisovalerate dehydrogenase E1 component subunit beta: CQJ30_11905.
  Links 2-Methyl-1-hydroxypropyl-ThPP + Enzyme N6-(lipoyl)lysine and Thiamin diphosphate + [Dihydrolipoyllysine-residue (2-methylpropanoyl)transferase] S-(2-methylpropanoyl)dihydrolipoyllysine. 2-Methyl-1-hydroxypropyl-ThPP + Enzyme N6-(lipoyl)lysine <=> [Dihydrolipoyllysine-residue (2-methylpropanoyl)transferase] S-(2-methylpropanoyl)dihydrolipoyllysine + Thiamin diphosphate (R07600, EC 1.2.4.4). Catalysed by 2-oxoisovalerate dehydrogenase E1 component subunit alpha: CQJ30_11910; 2-oxoisovalerate dehydrogenase E1 component subunit beta: CQJ30_11905.
  Links Thiamin diphosphate + 4-Methyl-2-oxopentanoate and 3-Methyl-1-hydroxybutyl-ThPP. 4-Methyl-2-oxopentanoate + Thiamin diphosphate <=> 3-Methyl-1-hydroxybutyl-ThPP + CO2 (R07601, EC 1.2.4.4). Catalysed by 2-oxoisovalerate dehydrogenase E1 component subunit alpha: CQJ30_11910; 2-oxoisovalerate dehydrogenase E1 component subunit beta: CQJ30_11905.
  Links 3-Methyl-1-hydroxybutyl-ThPP + Enzyme N6-(lipoyl)lysine and Thiamin diphosphate + [Dihydrolipoyllysine-residue (2-methylpropanoyl)transferase] S-(3-methylbutanoyl)dihydrolipoyllysine. 3-Methyl-1-hydroxybutyl-ThPP + Enzyme N6-(lipoyl)lysine <=> [Dihydrolipoyllysine-residue (2-methylpropanoyl)transferase] S-(3-methylbutanoyl)dihydrolipoyllysine + Thiamin diphosphate (R07602, EC 1.2.4.4). Catalysed by 2-oxoisovalerate dehydrogenase E1 component subunit alpha: CQJ30_11910; 2-oxoisovalerate dehydrogenase E1 component subunit beta: CQJ30_11905.
  Links Thiamin diphosphate + (S)-3-Methyl-2-oxopentanoic acid and 2-Methyl-1-hydroxybutyl-ThPP. (S)-3-Methyl-2-oxopentanoic acid + Thiamin diphosphate <=> 2-Methyl-1-hydroxybutyl-ThPP + CO2 (R07603, EC 1.2.4.4). Catalysed by 2-oxoisovalerate dehydrogenase E1 component subunit alpha: CQJ30_11910; 2-oxoisovalerate dehydrogenase E1 component subunit beta: CQJ30_11905.
  Links 2-Methyl-1-hydroxybutyl-ThPP + Enzyme N6-(lipoyl)lysine and Thiamin diphosphate + [Dihydrolipoyllysine-residue (2-methylpropanoyl)transferase] S-(2-methylbutanoyl)dihydrolipoyllysine. 2-Methyl-1-hydroxybutyl-ThPP + Enzyme N6-(lipoyl)lysine <=> [Dihydrolipoyllysine-residue (2-methylpropanoyl)transferase] S-(2-methylbutanoyl)dihydrolipoyllysine + Thiamin diphosphate (R07604, EC 1.2.4.4). Catalysed by 2-oxoisovalerate dehydrogenase E1 component subunit alpha: CQJ30_11910; 2-oxoisovalerate dehydrogenase E1 component subunit beta: CQJ30_11905.
  [Dihydrolipoyllysine-residue succinyltransferase] S-glutaryldihydrolipoyllysine => Enzyme N6-(dihydrolipoyl)lysine + Glutaryl-CoA. Glutaryl-CoA + Enzyme N6-(dihydrolipoyl)lysine <=> CoA + [Dihydrolipoyllysine-residue succinyltransferase] S-glutaryldihydrolipoyllysine (R02571, EC 2.3.1.61). Catalysed by 2-oxoglutarate dehydrogenase E2 component (dihydrolipoamide succinyltransferase): CQJ30_16440.
  [Dihydrolipoyllysine-residue succinyltransferase] S-succinyldihydrolipoyllysine => Succinyl-CoA + Enzyme N6-(dihydrolipoyl)lysine. Succinyl-CoA + Enzyme N6-(dihydrolipoyl)lysine <=> CoA + [Dihydrolipoyllysine-residue succinyltransferase] S-succinyldihydrolipoyllysine (R02570, EC 2.3.1.61). Catalysed by 2-oxoglutarate dehydrogenase E2 component (dihydrolipoamide succinyltransferase): CQJ30_16440.
  (R)-Lipoate => Lipoyl-AMP. ATP + (R)-Lipoate <=> Diphosphate + Lipoyl-AMP (R07770, EC 6.3.1.20). Catalysed by lipoate---protein ligase: CQJ30_06420.
  Octanoic acid => [Lipoyl-carrier protein E2]-N6-octanoyl-L-lysine. ATP + Octanoic acid + Lipoyl-carrier protein E2 <=> [Lipoyl-carrier protein E2]-N6-octanoyl-L-lysine + AMP + Diphosphate (R12429, EC 6.3.1.20). Catalysed by lipoate---protein ligase: CQJ30_06420.
  (R)-Lipoate => Lipoylprotein. ATP + (R)-Lipoate + Glycine cleavage system H <=> Lipoylprotein + AMP + Diphosphate (R12433, EC 6.3.1.20). Catalysed by lipoate---protein ligase: CQJ30_06420.
  Dihydrolipoate => Dihydrolipoyl-AMP. ATP + Dihydrolipoate <=> Dihydrolipoyl-AMP + Diphosphate (R12434). Catalysed by lipoate---protein ligase: CQJ30_06420.
  (R)-Lipoate => Enzyme N6-(lipoyl)lysine. ATP + (R)-Lipoate + Lipoyl-carrier protein E2 <=> Enzyme N6-(lipoyl)lysine + AMP + Diphosphate (R12449, EC 6.3.1.20). Catalysed by lipoate---protein ligase: CQJ30_06420.

Name of this pathway: Lipoic acid metabolism - Caldibacillus thermoamylovorans
KEGG pathway bthv00785
Class: Metabolism > Metabolism of cofactors and vitamins

## Modules complete in this genome
  Glycine cleavage system (M00621)
  Pyruvate oxidation, pyruvate => acetyl-CoA (M00307)
  Lipoic acid biosynthesis, animals and bacteria, octanoyl-ACP => dihydrolipoyl-H => dihydrolipoyl-E2 (M00883)
